Organism: Frederiksenia canicola HPA 21, genome GCF_011455495.1 (Gammaproteobacteria); 6 of 46 orthologous groups of one pathway present.

- Cas3, CRISPR-Cas type I system-associated endonuclease/helicase Cas3 (COG1203): A4G17_RS00100 (WP_123955657.1, 818 aa)
- Cas2, CRISPR/Cas system-associated endoribonuclease Cas2 (COG1343): A4G17_RS00070 (WP_123955663.1, 97 aa)
- Cas4, CRISPR/Cas system-associated exonuclease Cas4, RecB family (COG1468): A4G17_RS00080 (WP_123955661.1, 200 aa)
- Cas1, CRISPR-Cas system-associated integrase Cas1 (COG1518): A4G17_RS00075 (WP_123955662.1, 337 aa)
- Cas7, CRISPR-Cas system type I effector complex subunit Cas7,  RAMP superfamily (COG3649): A4G17_RS00085 (WP_123955660.1, 280 aa)
- Cas8c, CRISPR-Cas system type I-C effector complex large subunit Cas8c (COG5941): A4G17_RS00090 (WP_123955659.1, 675 aa)
Not found in this genome: Csm5 (COG1332), Cmr4 (COG1336), Csm3 (COG1337), Cas10 (COG1353), Cmr1 (COG1367), Csm2 (COG1421), Csx1 (COG1517), Csm4 (COG1567), Cas6 (COG1583), Cmr6 (COG1604), Cas5 (COG1688), Cmr3 (COG1769), Cas7 (COG1857), Cas3 (COG2254), Cmr5 (COG3337), Csa3 (COG3415), Cas9 (COG3513), Csm6 (COG4006), Cas4 (COG4343), Cas6a (COG5551), Cas10d (COG5930), Cas12a (COG5931), Cas3f (COG5932), Cas5f (COG5933), Cas6e (COG5934), Cas6f (COG5935), Cas7f (COG5936), Cas8a4 (COG5937), Cas8b1 (COG5938), Cas8b2 (COG5939), Cas8b3 (COG5940), Cas8e (COG5942), Cas8f (COG5943), Cas8g1 (COG5944), Csb1gr7 (COG5945), Csb5gr5 (COG5946), Csc1gr5 (COG5947), Csc2gr7 (COG5948), Cse2gr11 (COG5949), Csx10gr5 (COG5950)

Pathway or system: CRISPR-Cas system.
